S-adenosylmethioninamine biosynthesis in Bos indicus

Class: Amine and polyamine biosynthesis. Proteins placed by automatic annotation (unreviewed entries).

Sub-pathway: S-adenosylmethioninamine from S-adenosyl-L-methionine
Step 1 of 1: adenosylmethionine decarboxylase (EC 4.1.1.50). Genes: AMD1 (A0A6P5CAJ2)
  S-adenosyl-L-methionine + H(+) = S-adenosyl 3-(methylsulfanyl)propylamine + CO2 [RHEA:15981]
